Pathway: Fatty acid degradation - Arthrobacter zhangbolii
KEGG pathway azh00071
Organism: Arthrobacter zhangbolii (Prokaryotes > Bacteria > Actinomycetota > Arthrobacter)
Projected from a reference pathway through KEGG orthologs, so not all of it need apply to this organism.
Only part of this genome's gene assignments is listed here.
Class: Metabolism > Lipid metabolism

## beta-Oxidation (module M00087, partly present)
Step 1: Palmitoyl-CoA => trans-Hexadec-2-enoyl-CoA. Palmitoyl-CoA + FAD <=> trans-Hexadec-2-enoyl-CoA + FADH2 (R01279, EC 1.3.3.6). Catalysed by acyl-CoA oxidase: MUK71_08720.
Step 2: trans-Hexadec-2-enoyl-CoA <=> (S)-3-Hydroxyhexadecanoyl-CoA. Reaction R04738.
Step 3: (S)-3-Hydroxyhexadecanoyl-CoA <=> 3-Oxopalmitoyl-CoA. Reaction R04737.
Step 4: 3-Oxopalmitoyl-CoA <=> Tetradecanoyl-CoA + Acetyl-CoA. Tetradecanoyl-CoA + Acetyl-CoA <=> CoA + 3-Oxopalmitoyl-CoA (R03991, EC 2.3.1.16). Catalysed by acetyl-CoA acyltransferase: MUK71_07135.
Step 5: Tetradecanoyl-CoA => trans-Tetradec-2-enoyl-CoA. Tetradecanoyl-CoA + FAD <=> trans-Tetradec-2-enoyl-CoA + FADH2 (R03990, EC 1.3.3.6). Catalysed by acyl-CoA oxidase: MUK71_08720.
Step 6: trans-Tetradec-2-enoyl-CoA <=> (S)-3-Hydroxytetradecanoyl-CoA. Reaction R04740.
Step 7: (S)-3-Hydroxytetradecanoyl-CoA <=> 3-Oxotetradecanoyl-CoA. Reaction R04739.
Step 8: 3-Oxotetradecanoyl-CoA <=> Lauroyl-CoA + Acetyl-CoA. Lauroyl-CoA + Acetyl-CoA <=> CoA + 3-Oxotetradecanoyl-CoA (R03858, EC 2.3.1.16). Catalysed by acetyl-CoA acyltransferase: MUK71_07135.
Step 9: Lauroyl-CoA => 2-trans-Dodecenoyl-CoA. Lauroyl-CoA + FAD <=> 2-trans-Dodecenoyl-CoA + FADH2 (R03857, EC 1.3.3.6). Catalysed by acyl-CoA oxidase: MUK71_08720.
Step 10: 2-trans-Dodecenoyl-CoA <=> (S)-3-Hydroxydodecanoyl-CoA. Reaction R04170.
Step 11: (S)-3-Hydroxydodecanoyl-CoA <=> 3-Oxododecanoyl-CoA. Reaction R04741.
Step 12: 3-Oxododecanoyl-CoA <=> Decanoyl-CoA + Acetyl-CoA. Decanoyl-CoA + Acetyl-CoA <=> CoA + 3-Oxododecanoyl-CoA (R04742, EC 2.3.1.16). Catalysed by acetyl-CoA acyltransferase: MUK71_07135.
Step 13: Decanoyl-CoA => trans-Dec-2-enoyl-CoA. Decanoyl-CoA + FAD <=> trans-Dec-2-enoyl-CoA + FADH2 (R04754, EC 1.3.3.6). Catalysed by acyl-CoA oxidase: MUK71_08720.
Step 14: trans-Dec-2-enoyl-CoA <=> (S)-Hydroxydecanoyl-CoA. Reaction R04744.
Step 15: (S)-Hydroxydecanoyl-CoA <=> 3-Oxodecanoyl-CoA. Reaction R04743.
Step 16: 3-Oxodecanoyl-CoA <=> Octanoyl-CoA + Acetyl-CoA. Octanoyl-CoA + Acetyl-CoA <=> CoA + 3-Oxodecanoyl-CoA (R03778, EC 2.3.1.16). Catalysed by acetyl-CoA acyltransferase: MUK71_07135.
Step 17: Octanoyl-CoA => trans-Oct-2-enoyl-CoA. Octanoyl-CoA + FAD <=> trans-Oct-2-enoyl-CoA + FADH2 (R03777, EC 1.3.3.6). Catalysed by acyl-CoA oxidase: MUK71_08720.
Step 18: trans-Oct-2-enoyl-CoA <=> (S)-3-Hydroxyoctanoyl-CoA. Reaction R04746.
Step 19: (S)-3-Hydroxyoctanoyl-CoA <=> 3-Oxooctanoyl-CoA. Reaction R04745.
Step 20: 3-Oxooctanoyl-CoA <=> Hexanoyl-CoA + Acetyl-CoA. Hexanoyl-CoA + Acetyl-CoA <=> CoA + 3-Oxooctanoyl-CoA (R04747, EC 2.3.1.16). Catalysed by acetyl-CoA acyltransferase: MUK71_07135.
Step 21: Hexanoyl-CoA => trans-Hex-2-enoyl-CoA. Hexanoyl-CoA + FAD <=> trans-Hex-2-enoyl-CoA + FADH2 (R04751, EC 1.3.3.6). Catalysed by acyl-CoA oxidase: MUK71_08720.
Step 22: trans-Hex-2-enoyl-CoA <=> (S)-Hydroxyhexanoyl-CoA. Reaction R04749.
Step 23: (S)-Hydroxyhexanoyl-CoA <=> 3-Oxohexanoyl-CoA. Reaction R04748.
Step 24: 3-Oxohexanoyl-CoA <=> Butanoyl-CoA + Acetyl-CoA. Acetyl-CoA + Butanoyl-CoA <=> CoA + 3-Oxohexanoyl-CoA (R01177, EC 2.3.1.16, 2.3.1.9). Catalysed by acetyl-CoA C-acetyltransferase: MUK71_07260, MUK71_08730, MUK71_12835; acetyl-CoA acyltransferase: MUK71_07135.
Step 25: Butanoyl-CoA => Crotonoyl-CoA. Butanoyl-CoA + FAD <=> FADH2 + Crotonoyl-CoA (R01175, EC 1.3.3.6). Catalysed by acyl-CoA oxidase: MUK71_08720.
Step 26: Crotonoyl-CoA <=> (S)-3-Hydroxybutanoyl-CoA. Reaction R03026.
Step 27: (S)-3-Hydroxybutanoyl-CoA <=> Acetoacetyl-CoA. Reaction R01975.
Step 28: Acetoacetyl-CoA <=> Acetyl-CoA. 2 Acetyl-CoA <=> CoA + Acetoacetyl-CoA (R00238, EC 2.3.1.16, 2.3.1.9). Catalysed by acetyl-CoA C-acetyltransferase: MUK71_07260, MUK71_08730, MUK71_12835; acetyl-CoA acyltransferase: MUK71_07135.

## Further reactions
* Hexadecanoic acid <=> Palmitoyl-CoA. ATP + Hexadecanoic acid + CoA <=> AMP + Palmitoyl-CoA + Diphosphate (R01280, EC 6.2.1.3). Catalysed by long-chain-fatty-acid---CoA ligase: MUK71_03090, MUK71_04985, MUK71_06530, MUK71_14545, MUK71_15750.
* Glutaryl-CoA => Crotonoyl-CoA. Glutaryl-CoA + FAD <=> FADH2 + Crotonoyl-CoA + CO2 (R02487, EC 1.3.8.6). Catalysed by glutaryl-CoA dehydrogenase: MUK71_01825, MUK71_03850, MUK71_04025, MUK71_05700, MUK71_07990, MUK71_15845.
* Primary alcohol <=> Aldehyde. Primary alcohol + NAD+ <=> Aldehyde + NADH + H+ (R00623, EC 1.1.1.1). Catalysed by alcohol dehydrogenase, propanol-preferring: MUK71_02125, MUK71_14390.
* Aldehyde <=> Fatty acid. Aldehyde + NAD+ + H2O <=> Fatty acid + NADH + H+ (R00631, EC 1.2.1.3). Catalysed by aldehyde dehydrogenase (NAD+): MUK71_00340.
* Oxidized rubredoxin => Reduced rubredoxin. 2 Reduced rubredoxin + NAD+ + H+ <=> 2 Oxidized rubredoxin + NADH (R02000, EC 1.18.1.3). Catalysed by 3-phenylpropionate/trans-cinnamate dioxygenase ferredoxin reductase component: MUK71_14345.

## Modules complete in this genome
* beta-Oxidation, acyl-CoA synthesis (M00086)
